Fatty acid beta-oxidation in Geodermatophilus amargosae

Class: Lipid metabolism. Proteins placed by automatic annotation (unreviewed entries).

Member: 3-hydroxyacyl-CoA dehydrogenase (EC 1.1.1.35). Genes: SAMN05660657_04049 (A0A1I7C3T8)
  a (3S)-3-hydroxyacyl-CoA + NAD(+) = a 3-oxoacyl-CoA + NADH + H(+) [RHEA:22432]
